Organism: Melopsittacus undulatus. Proteins placed by automatic annotation (unreviewed entries).

Sub-pathway: D-fructose 6-phosphate from N-acetylneuraminate
Step 4 of 5: N-acetylglucosamine-6-phosphate deacetylase (EC 3.5.1.25). Genes: LOC101879664 (A0A8C6J2Q9)
  N-acetyl-D-glucosamine 6-phosphate + H2O = D-glucosamine 6-phosphate + acetate [RHEA:22936]

Pathway: N-acetylneuraminate degradation (amino-sugar metabolism) in Melopsittacus undulatus.
